Beta-alanine biosynthesis in Planoprotostelium fungivorum

Class: Amino-acid biosynthesis. Proteins placed by automatic annotation (unreviewed entries).

Other members. Genes: PROFUN_01705 (A0A2P6MWB0), PROFUN_13841 (A0A2P6N2R4)
